TGF-beta signaling pathway - Ornithorhynchus anatinus (platypus)
KEGG pathway oaa04350
Organism: Ornithorhynchus anatinus (platypus) (Eukaryotes > Animals > Mammals > Monotremata)
Projected from a reference pathway through KEGG orthologs, so not all of it need apply to this organism.
Class: Environmental Information Processing > Signal transduction

The transforming growth factor-beta (TGF-beta) family members, which include TGF-betas, activins and bone morphogenetic proteins (BMPs), are structurally related secreted cytokines found in species ranging from worms and insects to mammals. A wide spectrum of cellular functions such as proliferation, apoptosis, differentiation and migration are regulated by TGF-beta family members. TGF-beta family member binds to the Type II receptor and recruits Type I, whereby Type II receptor phosphorylates and activates Type I. The Type I receptor, in turn, phosphorylates receptor-activated Smads ( R-Smads: Smad1, Smad2, Smad3, Smad5, and Smad8). Once phosphorylated, R-Smads associate with the co-mediator Smad, Smad4, and the heteromeric complex then translocates into the nucleus. In the nucleus, Smad complexes activate specific genes through cooperative interactions with other DNA-binding and coactivator (or co-repressor) proteins.

Interactions and regulation (reference wiring, genes placed by orthology)
* BMP2 activates BMPR1A/BMPR1B/ACVR1.
* BMPR1A/BMPR1B/ACVR1 activates SMAD1/SMAD5/SMAD9 by phosphorylation.
* BMPR1A/BMPR1B/ACVR1 binds BMPR2/ACVR2A.
* CHRD inhibits BMP2 group (BMP2, BMP7, GDF7, 100073812 [BMP5], 100085252 [BMP8], 100091893 [AMH]).
* BMP2 group activates BMPR2.
* SMAD1/SMAD5/SMAD9 activates SMAD4.
* BAMBI inhibits BMPR1A/BMPR1B/ACVR1.
* The complex of SMAD4 + SMAD1/SMAD5/SMAD9 induces expression of ID2/ID3.
* MAPK1 inhibits SMAD1/SMAD5/SMAD9 and SMAD2.
* SMAD2 activates SMAD4.
* DCN inhibits TGFB2/TGFB3.
* TGFB2/TGFB3 activates TGFBR2.
* TGFBR2 activates RHOA/100079193 [RHOA] and PPP2R1B group (PPP2R1B, PPP2R1A, PPP2CA, PPP2CB).
* PPP2R1B group activates RPS6KB2/RPS6KB1 by dephosphorylation.
* RHOA/100079193 [RHOA] activates ROCK2.
* 100080275 [IFNG] indirectly activates SMAD6/SMAD7/100078927 [SMAD6].
* SMAD6/SMAD7/100078927 [SMAD6] inhibits SMAD2 and SMAD1/SMAD5/SMAD9.
* SMAD6/SMAD7/100078927 [SMAD6] binds SMURF2/SMURF1.
* SMURF2/SMURF1 inhibits the complex of TGFBR2 + TGFBR1.
* TNF indirectly activates SMAD6/SMAD7/100078927 [SMAD6].
* BAMBI inhibits TGFBR1.
* TGFBR1 activates SMAD2 by phosphorylation.
* ZFYVE16 dissociates from SMAD2.
* The complex of SMAD4 + SMAD2 activates the complex of TFDP1 + E2F5/E2F4.
* The complex of TFDP1 + E2F5/E2F4 represses expression of MYC.
* The complex of SKP1/100082264 [SKP1] + CUL1 + RBX1 inhibits SMAD2.
* FST inhibits INHBA.
* INHBA activates ACVR2A.
* INHBA inhibits TGFB2/TGFB3 and NODAL.
* NODAL activates ACVR2A.
* 100082000 [LEFTY] inhibits TGFB2/TGFB3 and NODAL.
* BAMBI inhibits ACVR1.
* ACVR1 activates SMAD2 by phosphorylation.
* The complex of SMAD4 + SMAD2 induces expression of PITX2.

Genes
* CHRD (100089467): chordin [K04657]
* THBS1 (100092988): thrombospondin 1 [K16857]
* DCN (100079988): decorin-like [K04660]
* 100082000: left-right determination factor 1-like [K04668]
* FST (100075750): follistatin-like [K04661]
* BMP2 (100084030): bone morphogenetic protein 2 [K04662, K21283]
* 100073812: bone morphogenetic protein 5-like [K04663]
* BMP7 (100079347): bone morphogenetic protein 7-like [K16621]
* 100085252: bone morphogenetic protein 8A-like [K16622]
* GDF7 (100080533): growth/differentiation factor 6-like [K04664, K20013]
* 100091893: muellerian-inhibiting factor-like [K04665]
* TGFB2 (100080176): transforming growth factor beta-2-like [K13376]
* TGFB3 (100074840): transforming growth factor beta-3-like [K13377]
* INHBA (100075415): inhibin beta A chain-like [K04667]
* NODAL (100088815): nodal-like [K04666]
* BMPR2 (100077247): bone morphogenetic protein receptor type-2-like [K04671; EC 2.7.11.30]
* TGFBR2 (100076965): transforming growth factor, beta receptor II (70/80kDa) [K04388; EC 2.7.11.30]
* ACVR2A (100089503): uncharacterized LOC100089503 [K04670; EC 2.7.11.30]
* BMPR1A (100077843): bone morphogenetic protein receptor, type IA [K04673; EC 2.7.11.30]
* BMPR1B (100086574): bone morphogenetic protein receptor type-1B-like [K13578; EC 2.7.11.30]
* ACVR1 (100077006): activin A receptor, type I [K04675; EC 2.7.11.30]
* TGFBR1 (100092358): TGF-beta receptor type-1-like [K04674; EC 2.7.11.30]
* BAMBI (100075865): BMP and activin membrane-bound inhibitor homolog [K10162]
* SMAD1 (100079987): mothers against decapentaplegic homolog 1-like [K04676]
* SMAD5 (100089852): SMAD family member 5 [K16790]
* SMAD9 (100078398): SMAD family member 9 [K16791]
* SMAD2 (100073364): SMAD family member 2 [K04500]
* SMAD4 (100077136): mothers against decapentaplegic homolog 4-like [K04501]
* SMAD6 (100086043): mothers against decapentaplegic homolog 6-like [K04677]
* SMAD7 (100077505): mothers against decapentaplegic homolog 7-like [K04677, K19631]
* 100078927: mothers against decapentaplegic homolog 7-like [K04677]
* SMURF2 (100079802): SMAD specific E3 ubiquitin protein ligase 2 [K04678; EC 2.3.2.26]
* SMURF1 (100081555): SMAD specific E3 ubiquitin protein ligase 1 [K04678; EC 2.3.2.26]
* ZFYVE16 (100077258): zinc finger, FYVE domain containing 16 [K04679]
* ID2 (100084227): DNA-binding protein inhibitor ID-2-like [K04680, K17693]
* ID3 (100083679): DNA-binding protein inhibitor ID-3-like [K04680, K17694]
* E2F5 (100088266): transcription factor E2F5-like [K04682]
* E2F4 (100075296): transcription factor E2F4-like [K04682]
* TFDP1 (100078756): transcription factor Dp-1 [K04683]
* CREBBP (100080510): CREB-binding protein-like [K04498; EC 2.3.1.48]
* MYC (100079391): myc proto-oncogene protein-like [K04377]
* PITX2 (100075172): pituitary homeobox 2-like [K04686]
* RBX1 (100076928): RING-box protein 1-like [K03868; EC 2.3.2.32]
* CUL1 (100073945): cullin-1-like [K03347]
* SKP1 (100082731): S-phase kinase-associated protein 1-like [K03094]
* 100082264: S-phase kinase-associated protein 1-like [K03094]
* MAPK1 (100085480): mitogen-activated protein kinase 1-like [K04371; EC 2.7.11.24]
* 100080275: uncharacterized LOC100080275 [K04687]
* TNF (100085643): tumor necrosis factor-like [K03156]
* RHOA (100073519): transforming protein RhoA-like [K04513]
* 100079193: transforming protein RhoA-like [K04513]
* ROCK2 (100073941): rho-associated protein kinase 2-like [K04514; EC 2.7.11.39]
* PPP2R1B (100090340): serine/threonine-protein phosphatase 2A 65 kDa regulatory subunit A beta isoform-like [K03456]
* PPP2R1A (100075412): serine/threonine-protein phosphatase 2A 65 kDa regulatory subunit A alpha isoform-like [K03456]
* PPP2CA (100082155): serine/threonine-protein phosphatase 2A catalytic subunit alpha isoform-like [K04382; EC 3.1.3.16]
* PPP2CB (100082697): serine/threonine-protein phosphatase 2A catalytic subunit alpha isoform-like [K04382; EC 3.1.3.16]
* RPS6KB2 (100087780): serine/threonine-protein kinase psk1-like [K04688; EC 2.7.11.1]
* RPS6KB1 (100078852): ribosomal protein S6 kinase beta-1-like [K04688; EC 2.7.11.1]

Compounds on the reference map, across all species
Fe3+

Related pathways
* MAPK signaling pathway; Cell cycle; Ubiquitin mediated proteolysis; Apoptosis
